Organism: Paenibacillus contaminans. Proteins placed by automatic annotation (unreviewed entries).

Sub-pathway: D-xylulose 5-phosphate from L-arabinose (bacterial route)
Step 2 of 3: ribulokinase (EC 2.7.1.16). Genes: araB (DQG23_19710, A0A329MJE9)
  L-ribulose + ATP = L-ribulose 5-phosphate + ADP + H(+) [RHEA:22072]
  D-ribulose + ATP = D-ribulose 5-phosphate + ADP + H(+) [RHEA:17601]

Pathway: L-arabinose degradation via L-ribulose (carbohydrate degradation) in Paenibacillus contaminans.
